# Vesicle trafficking > multi-pathway trafficking regulation > target membrane fusion > SNARE membrane fusion complexes > Qa-type SNARE components > SYP8-group component

Organism: Physcomitrium patens
Source: MapMan bin assignment (MapMan store resource 542)

Genes assigned to this bin (1):
- pp3c6_24680v3.1

Identifier: 22.5.3.1.1.5
Parent bin: Vesicle trafficking > multi-pathway trafficking regulation > target membrane fusion > SNARE membrane fusion complexes > Qa-type SNARE components
